Organism: Euzebya pacifica DY32-46, genome GCF_003344865.1 (Actinomycetota); 1 of 2 orthologous groups of one pathway present.

- AdhE, Succinate-semialdehyde dehydrogenase (COG1012; EC 1.2.1.16): DVS28_RS00935 (WP_114589780.1, 504 aa), DVS28_RS07525 (WP_114590916.1, 494 aa), DVS28_RS10120 (WP_114591339.1, 461 aa), DVS28_RS10455 (WP_114591394.1, 472 aa), DVS28_RS10955 (WP_114591479.1, 546 aa), DVS28_RS13320 (WP_114591881.1, 457 aa), DVS28_RS13610 (WP_114591931.1, 456 aa), DVS28_RS13985 (WP_114591997.1, 518 aa), DVS28_RS15175 (WP_114592209.1, 295 aa), DVS28_RS15180 (WP_114592210.1, 489 aa), DVS28_RS18305 (WP_114592746.1, 503 aa), DVS28_RS22135 (WP_114593397.1, 595 aa), DVS28_RS23070 (WP_114593556.1, 477 aa), DVS28_RS24085 (WP_216826267.1, 473 aa)
Not found in this genome: PutA (COG0506)

Pathway or system: Proline degradation.
